Alanine and Aspartate Metabolism in Coprothermobacter platensis DSM 11748
Subsystem of EMBL GEMs Coprothermobacter platensis DSM 11748, a genome-scale metabolic model of Coprothermobacter platensis DSM 11748. It holds 6 reactions and 5 genes.
The model file names no subsystems; reactions are grouped by the subsystem or pathway that their identifiers have in BiGG, VMH, KEGG or MetaCyc, so a group may be only a fragment of its pathway.

- L-Alanine <-> D-Alanine in the cytosol. Alanine racemase (EC 5.1.1.1), encoded by WP_018963487.1.
- 2-Oxoglutarate + L-Alanine <-> L-Glutamate + Pyruvate in the cytosol. L-alanine transaminase (EC 2.6.1.2), encoded by WP_018963451.1.
- 2-Oxoglutarate + L-Aspartate <-> L-Glutamate + Oxaloacetate in the cytosol. Aspartate transaminase (EC 2.6.1.1), encoded by WP_018963451.1 or WP_018963599.1.
- L-Alanine + Oxaloacetate <-> L-Aspartate + Pyruvate in the cytosol. E L-alanine-alpha-keto acid aminotransferase (EC 2.6.1.12), encoded by WP_018963599.1.
- L-Aspartate + ATP + Ammonium -> AMP + L-Asparagine + H+ + Diphosphate in the cytosol. Asparagine synthetase (EC 6.3.1.1), encoded by WP_018963648.1.
- 4-Phospho-L-aspartate + H+ + NADPH -> L-Aspartate 4-semialdehyde + NADP+ + Phosphate in the cytosol. Aspartate semialdehyde dehydrogenase  irreversible (EC 1.2.1.11), encoded by WP_018963791.1.

Genes: WP_018963487.1, WP_018963451.1, WP_018963791.1, WP_018963648.1, WP_018963599.1